Fatty acid degradation - Lotus japonicus
KEGG pathway lja00071
Organism: Lotus japonicus (Eukaryotes > Plants > Eudicots > Pea family)
The steps and any description are KEGG's general ones. This genome's genes are matched to them by orthology.
Class: Metabolism > Lipid metabolism

## beta-Oxidation (module M00087, complete in this genome)
1. Palmitoyl-CoA => trans-Hexadec-2-enoyl-CoA. Palmitoyl-CoA + FAD <=> trans-Hexadec-2-enoyl-CoA + FADH2 (R01279, EC 1.3.3.6, 1.3.8.7). Catalysed by acyl-CoA oxidase: Lj4g3v1223640.1, Lj1g3v0385510.1, Lj2g3v2000290.3, Lj2g3v2000290.4, Lj1g3v2358960.1, Lj1g3v2358960.2, Lj1g3v2370090.1, Lj4g3v1221460.1, Lj0g3v0333489.3, Lj4g3v2820140.1; acyl-CoA dehydrogenase: Lj6g3v1468260.1.
2. trans-Hexadec-2-enoyl-CoA <=> (S)-3-Hydroxyhexadecanoyl-CoA. (S)-3-Hydroxyhexadecanoyl-CoA <=> trans-Hexadec-2-enoyl-CoA + H2O (R04738, EC 4.2.1.17). Catalysed by enoyl-CoA hydratase: Lj2g3v3054260.1; enoyl-CoA hydratase/3-hydroxyacyl-CoA dehydrogenase: Lj0g3v0340609.1, Lj4g3v2310310.1, Lj6g3v1465030.1.
3. (S)-3-Hydroxyhexadecanoyl-CoA <=> 3-Oxopalmitoyl-CoA. (S)-3-Hydroxyhexadecanoyl-CoA + NAD+ <=> 3-Oxopalmitoyl-CoA + NADH + H+ (R04737, EC 1.1.1.211, 1.1.1.35). Catalysed by enoyl-CoA hydratase/3-hydroxyacyl-CoA dehydrogenase: Lj0g3v0340609.1, Lj4g3v2310310.1, Lj6g3v1465030.1.
4. 3-Oxopalmitoyl-CoA <=> Tetradecanoyl-CoA + Acetyl-CoA. Tetradecanoyl-CoA + Acetyl-CoA <=> CoA + 3-Oxopalmitoyl-CoA (R03991, EC 2.3.1.16). Catalysed by acetyl-CoA acyltransferase 1: Lj0g3v0259119.1, Lj0g3v0197249.1, Lj0g3v0197249.2.
5. Tetradecanoyl-CoA => trans-Tetradec-2-enoyl-CoA. Tetradecanoyl-CoA + FAD <=> trans-Tetradec-2-enoyl-CoA + FADH2 (R03990, EC 1.3.3.6, 1.3.8.7). Catalysed by acyl-CoA oxidase: Lj4g3v1223640.1, Lj1g3v0385510.1, Lj2g3v2000290.3, Lj2g3v2000290.4, Lj1g3v2358960.1, Lj1g3v2358960.2, Lj1g3v2370090.1, Lj4g3v1221460.1, Lj0g3v0333489.3, Lj4g3v2820140.1; acyl-CoA dehydrogenase: Lj6g3v1468260.1.
6. trans-Tetradec-2-enoyl-CoA <=> (S)-3-Hydroxytetradecanoyl-CoA. (S)-3-Hydroxytetradecanoyl-CoA <=> trans-Tetradec-2-enoyl-CoA + H2O (R04740, EC 4.2.1.17). Catalysed by enoyl-CoA hydratase: Lj2g3v3054260.1; enoyl-CoA hydratase/3-hydroxyacyl-CoA dehydrogenase: Lj0g3v0340609.1, Lj4g3v2310310.1, Lj6g3v1465030.1.
7. (S)-3-Hydroxytetradecanoyl-CoA <=> 3-Oxotetradecanoyl-CoA. (S)-3-Hydroxytetradecanoyl-CoA + NAD+ <=> 3-Oxotetradecanoyl-CoA + NADH (R04739, EC 1.1.1.211, 1.1.1.35). Catalysed by enoyl-CoA hydratase/3-hydroxyacyl-CoA dehydrogenase: Lj0g3v0340609.1, Lj4g3v2310310.1, Lj6g3v1465030.1.
8. 3-Oxotetradecanoyl-CoA <=> Lauroyl-CoA + Acetyl-CoA. Lauroyl-CoA + Acetyl-CoA <=> CoA + 3-Oxotetradecanoyl-CoA (R03858, EC 2.3.1.16). Catalysed by acetyl-CoA acyltransferase 1: Lj0g3v0259119.1, Lj0g3v0197249.1, Lj0g3v0197249.2.
9. Lauroyl-CoA => 2-trans-Dodecenoyl-CoA. Lauroyl-CoA + FAD <=> 2-trans-Dodecenoyl-CoA + FADH2 (R03857, EC 1.3.3.6, 1.3.8.7). Catalysed by acyl-CoA oxidase: Lj4g3v1223640.1, Lj1g3v0385510.1, Lj2g3v2000290.3, Lj2g3v2000290.4, Lj1g3v2358960.1, Lj1g3v2358960.2, Lj1g3v2370090.1, Lj4g3v1221460.1, Lj0g3v0333489.3, Lj4g3v2820140.1; acyl-CoA dehydrogenase: Lj6g3v1468260.1.
10. 2-trans-Dodecenoyl-CoA <=> (S)-3-Hydroxydodecanoyl-CoA. (S)-3-Hydroxydodecanoyl-CoA <=> 2-trans-Dodecenoyl-CoA + H2O (R04170, EC 4.2.1.17). Catalysed by enoyl-CoA hydratase: Lj2g3v3054260.1; enoyl-CoA hydratase/3-hydroxyacyl-CoA dehydrogenase: Lj0g3v0340609.1, Lj4g3v2310310.1, Lj6g3v1465030.1.
11. (S)-3-Hydroxydodecanoyl-CoA <=> 3-Oxododecanoyl-CoA. (S)-3-Hydroxydodecanoyl-CoA + NAD+ <=> 3-Oxododecanoyl-CoA + NADH + H+ (R04741, EC 1.1.1.211, 1.1.1.35). Catalysed by enoyl-CoA hydratase/3-hydroxyacyl-CoA dehydrogenase: Lj0g3v0340609.1, Lj4g3v2310310.1, Lj6g3v1465030.1.
12. 3-Oxododecanoyl-CoA <=> Decanoyl-CoA + Acetyl-CoA. Decanoyl-CoA + Acetyl-CoA <=> CoA + 3-Oxododecanoyl-CoA (R04742, EC 2.3.1.16). Catalysed by acetyl-CoA acyltransferase 1: Lj0g3v0259119.1, Lj0g3v0197249.1, Lj0g3v0197249.2.
13. Decanoyl-CoA => trans-Dec-2-enoyl-CoA. Decanoyl-CoA + FAD <=> trans-Dec-2-enoyl-CoA + FADH2 (R04754, EC 1.3.3.6, 1.3.8.7). Catalysed by acyl-CoA oxidase: Lj4g3v1223640.1, Lj1g3v0385510.1, Lj2g3v2000290.3, Lj2g3v2000290.4, Lj1g3v2358960.1, Lj1g3v2358960.2, Lj1g3v2370090.1, Lj4g3v1221460.1, Lj0g3v0333489.3, Lj4g3v2820140.1; acyl-CoA dehydrogenase: Lj6g3v1468260.1.
14. trans-Dec-2-enoyl-CoA <=> (S)-Hydroxydecanoyl-CoA. (S)-Hydroxydecanoyl-CoA <=> trans-Dec-2-enoyl-CoA + H2O (R04744, EC 4.2.1.17). Catalysed by enoyl-CoA hydratase: Lj2g3v3054260.1; enoyl-CoA hydratase/3-hydroxyacyl-CoA dehydrogenase: Lj0g3v0340609.1, Lj4g3v2310310.1, Lj6g3v1465030.1.
15. (S)-Hydroxydecanoyl-CoA <=> 3-Oxodecanoyl-CoA. (S)-Hydroxydecanoyl-CoA + NAD+ <=> 3-Oxodecanoyl-CoA + NADH + H+ (R04743, EC 1.1.1.211, 1.1.1.35). Catalysed by enoyl-CoA hydratase/3-hydroxyacyl-CoA dehydrogenase: Lj0g3v0340609.1, Lj4g3v2310310.1, Lj6g3v1465030.1.
16. 3-Oxodecanoyl-CoA <=> Octanoyl-CoA + Acetyl-CoA. Octanoyl-CoA + Acetyl-CoA <=> CoA + 3-Oxodecanoyl-CoA (R03778, EC 2.3.1.16). Catalysed by acetyl-CoA acyltransferase 1: Lj0g3v0259119.1, Lj0g3v0197249.1, Lj0g3v0197249.2.
17. Octanoyl-CoA => trans-Oct-2-enoyl-CoA. Octanoyl-CoA + FAD <=> trans-Oct-2-enoyl-CoA + FADH2 (R03777, EC 1.3.3.6, 1.3.8.7). Catalysed by acyl-CoA oxidase: Lj4g3v1223640.1, Lj1g3v0385510.1, Lj2g3v2000290.3, Lj2g3v2000290.4, Lj1g3v2358960.1, Lj1g3v2358960.2, Lj1g3v2370090.1, Lj4g3v1221460.1, Lj0g3v0333489.3, Lj4g3v2820140.1; acyl-CoA dehydrogenase: Lj6g3v1468260.1.
18. trans-Oct-2-enoyl-CoA <=> (S)-3-Hydroxyoctanoyl-CoA. (S)-3-Hydroxyoctanoyl-CoA <=> trans-Oct-2-enoyl-CoA + H2O (R04746, EC 4.2.1.17). Catalysed by enoyl-CoA hydratase: Lj2g3v3054260.1; enoyl-CoA hydratase/3-hydroxyacyl-CoA dehydrogenase: Lj0g3v0340609.1, Lj4g3v2310310.1, Lj6g3v1465030.1.
19. (S)-3-Hydroxyoctanoyl-CoA <=> 3-Oxooctanoyl-CoA. (S)-3-Hydroxyoctanoyl-CoA + NAD+ <=> 3-Oxooctanoyl-CoA + NADH + H+ (R04745, EC 1.1.1.211, 1.1.1.35). Catalysed by enoyl-CoA hydratase/3-hydroxyacyl-CoA dehydrogenase: Lj0g3v0340609.1, Lj4g3v2310310.1, Lj6g3v1465030.1.
20. 3-Oxooctanoyl-CoA <=> Hexanoyl-CoA + Acetyl-CoA. Hexanoyl-CoA + Acetyl-CoA <=> CoA + 3-Oxooctanoyl-CoA (R04747, EC 2.3.1.16). Catalysed by acetyl-CoA acyltransferase 1: Lj0g3v0259119.1, Lj0g3v0197249.1, Lj0g3v0197249.2.
21. Hexanoyl-CoA => trans-Hex-2-enoyl-CoA. Hexanoyl-CoA + FAD <=> trans-Hex-2-enoyl-CoA + FADH2 (R04751, EC 1.3.3.6, 1.3.8.7). Catalysed by acyl-CoA oxidase: Lj4g3v1223640.1, Lj1g3v0385510.1, Lj2g3v2000290.3, Lj2g3v2000290.4, Lj1g3v2358960.1, Lj1g3v2358960.2, Lj1g3v2370090.1, Lj4g3v1221460.1, Lj0g3v0333489.3, Lj4g3v2820140.1; acyl-CoA dehydrogenase: Lj6g3v1468260.1.
22. trans-Hex-2-enoyl-CoA <=> (S)-Hydroxyhexanoyl-CoA. (S)-Hydroxyhexanoyl-CoA <=> trans-Hex-2-enoyl-CoA + H2O (R04749, EC 4.2.1.17). Catalysed by enoyl-CoA hydratase: Lj2g3v3054260.1; enoyl-CoA hydratase/3-hydroxyacyl-CoA dehydrogenase: Lj0g3v0340609.1, Lj4g3v2310310.1, Lj6g3v1465030.1.
23. (S)-Hydroxyhexanoyl-CoA <=> 3-Oxohexanoyl-CoA. (S)-Hydroxyhexanoyl-CoA + NAD+ <=> 3-Oxohexanoyl-CoA + NADH + H+ (R04748, EC 1.1.1.211, 1.1.1.35). Catalysed by enoyl-CoA hydratase/3-hydroxyacyl-CoA dehydrogenase: Lj0g3v0340609.1, Lj4g3v2310310.1, Lj6g3v1465030.1.
24. 3-Oxohexanoyl-CoA <=> Butanoyl-CoA + Acetyl-CoA. Acetyl-CoA + Butanoyl-CoA <=> CoA + 3-Oxohexanoyl-CoA (R01177, EC 2.3.1.16, 2.3.1.9). Catalysed by acetyl-CoA C-acetyltransferase: Lj6g3v0214790.1, Lj6g3v0214790.2, Lj6g3v0214790.3, Lj4g3v0099340.2, Lj2g3v3339520.1, Lj2g3v3339520.2; acetyl-CoA acyltransferase 1: Lj0g3v0259119.1, Lj0g3v0197249.1, Lj0g3v0197249.2.
25. Butanoyl-CoA => Crotonoyl-CoA. Butanoyl-CoA + FAD <=> FADH2 + Crotonoyl-CoA (R01175, EC 1.3.3.6, 1.3.8.7). Catalysed by acyl-CoA oxidase: Lj4g3v1223640.1, Lj1g3v0385510.1, Lj2g3v2000290.3, Lj2g3v2000290.4, Lj1g3v2358960.1, Lj1g3v2358960.2, Lj1g3v2370090.1, Lj4g3v1221460.1, Lj0g3v0333489.3, Lj4g3v2820140.1; acyl-CoA dehydrogenase: Lj6g3v1468260.1.
26. Crotonoyl-CoA <=> (S)-3-Hydroxybutanoyl-CoA. (S)-3-Hydroxybutanoyl-CoA <=> Crotonoyl-CoA + H2O (R03026, EC 4.2.1.17). Catalysed by enoyl-CoA hydratase: Lj2g3v3054260.1; enoyl-CoA hydratase/3-hydroxyacyl-CoA dehydrogenase: Lj0g3v0340609.1, Lj4g3v2310310.1, Lj6g3v1465030.1.
27. (S)-3-Hydroxybutanoyl-CoA <=> Acetoacetyl-CoA. (S)-3-Hydroxybutanoyl-CoA + NAD+ <=> Acetoacetyl-CoA + NADH + H+ (R01975, EC 1.1.1.35). Catalysed by enoyl-CoA hydratase/3-hydroxyacyl-CoA dehydrogenase: Lj0g3v0340609.1, Lj4g3v2310310.1, Lj6g3v1465030.1.
28. Acetoacetyl-CoA <=> Acetyl-CoA. 2 Acetyl-CoA <=> CoA + Acetoacetyl-CoA (R00238, EC 2.3.1.16, 2.3.1.9). Catalysed by acetyl-CoA C-acetyltransferase: Lj6g3v0214790.1, Lj6g3v0214790.2, Lj6g3v0214790.3, Lj4g3v0099340.2, Lj2g3v3339520.1, Lj2g3v3339520.2; acetyl-CoA acyltransferase 1: Lj0g3v0259119.1, Lj0g3v0197249.1, Lj0g3v0197249.2.

## Further reactions
* Hexadecanoic acid <=> Palmitoyl-CoA. ATP + Hexadecanoic acid + CoA <=> AMP + Palmitoyl-CoA + Diphosphate (R01280, EC 6.2.1.3). Catalysed by long-chain-fatty-acid---CoA ligase: Lj0g3v0002899.2, Lj0g3v0002899.3, Lj0g3v0169949.1, Lj0g3v0169949.2, Lj0g3v0046889.1, Lj4g3v2580340.1, Lj6g3v0217230.1, Lj1g3v4833890.1, Lj2g3v2088200.1, Lj1g3v0814960.1, Lj0g3v0173579.1, Lj0g3v0251229.1, Lj4g3v0878920.1, Lj5g3v2057370.1, Lj5g3v2057370.2, Lj6g3v0291960.2, Lj3g3v3337810.1, Lj5g3v1575190.1, Lj5g3v1575190.2, Lj4g3v3003900.1, Lj4g3v3003900.2.
* cis,cis-3,6-Dodecadienoyl-CoA <=> trans,cis-Lauro-2,6-dienoyl-CoA (R04756, EC 5.3.3.8). Catalysed by Delta3-Delta2-enoyl-CoA isomerase: Lj1g3v3218110.1, Lj0g3v0282229.1.
* Primary alcohol <=> Aldehyde. Primary alcohol + NAD+ <=> Aldehyde + NADH + H+ (R00623, EC 1.1.1.1). Catalysed by alcohol dehydrogenase: Lj1g3v2315430.1, Lj2g3v0561220.2, Lj2g3v0561220.1; S-(hydroxymethyl)glutathione dehydrogenase / alcohol dehydrogenase: Lj0g3v0062349.1, Lj0g3v0062349.2, Lj0g3v0135859.1, Lj0g3v0135859.2, Lj0g3v0135859.3, Lj0g3v0135859.4, Lj2g3v2970670.1, Lj1g3v4528570.1, Lj0g3v0071329.1, Lj3g3v3639170.1, Lj3g3v3639170.2, Lj3g3v3639170.3, Lj1g3v3979340.1; alcohol dehydrogenase class-P: Lj1g3v0913270.1, Lj1g3v0913280.1, Lj0g3v0149379.1, Lj0g3v0353399.1, Lj1g3v0268510.1.
* Aldehyde <=> Fatty acid. Aldehyde + NAD+ + H2O <=> Fatty acid + NADH + H+ (R00631, EC 1.2.1.3). Catalysed by aldehyde dehydrogenase (NAD+): Lj3g3v3237960.1, Lj3g3v3237960.2, Lj3g3v3237980.1, Lj0g3v0286699.1, Lj0g3v0286699.2, Lj0g3v0286699.3, Lj0g3v0299699.1, Lj1g3v0838120.1, Lj0g3v0274549.1, Lj0g3v0274549.2, Lj0g3v0133709.1, Lj2g3v1014560.1, Lj2g3v1014560.2, Lj1g3v1306830.1, Lj1g3v1306830.2, Lj4g3v1534920.1, Lj4g3v1534920.2, Lj4g3v2827880.1; aldehyde dehydrogenase family 7 member A1: Lj6g3v1177340.1.
* Fatty acid => omega-Hydroxy fatty acid. Fatty acid + Oxygen + [Reduced NADPH---hemoprotein reductase] <=> omega-Hydroxy fatty acid + [Oxidized NADPH---hemoprotein reductase] + H2O (R01348, EC 1.14.14.80). Catalysed by long-chain fatty acid omega-monooxygenase: Lj0g3v0132879.1, Lj0g3v0102229.1; long-chain fatty acid omega-monooxygenase: Lj3g3v2576010.1.

## Modules complete in this genome
* beta-Oxidation, acyl-CoA synthesis (M00086)
* beta-Oxidation (M00087)
